Organism: Lactococcus hircilactis. Proteins placed by automatic annotation (unreviewed entries).

Sub-pathway: spermidine from putrescine
Step 1 of 1: spermidine synthase (EC 2.5.1.16). Genes: speE (GHI93_00745, A0A7X1Z6K9)
  S-adenosyl 3-(methylsulfanyl)propylamine + putrescine = S-methyl-5'-thioadenosine + spermidine + H(+) [RHEA:12721]

Pathway: spermidine biosynthesis (amine and polyamine biosynthesis) in Lactococcus hircilactis.
